A KEGG organism pathway
Organism: Thalassiosira pseudonana (Eukaryotes > Protists > Stramenopiles > Diatoms)
The steps and any description are KEGG's general ones. This genome's genes are matched to them by orthology.

[Genes]
- DHC1_2 (THAPS_269263): cytoplasmic dynein heavy chain-like protein [K10413]
- DIC1 (THAPSDRAFT_269188): cytoplasmic dynein intermediate chain-like protein [K10415]
- THAPSDRAFT_35985: 8-kd dynein light chain, DLC8, pin [K10418]
- THAPSDRAFT_261228: hypothetical protein [K10419]
- THAPSDRAFT_2984: predicted protein [K10408]
- THAPSDRAFT_40445: predicted protein [K10408]
- DIC2 (THAPSDRAFT_13149): outer dynein arm intermediate chain subunit-like protein [K10409]
- THAPSDRAFT_40529: predicted protein [K11143]
- THAPSDRAFT_7378: leucine-rich repeat protein [K10411]
- THAPSDRAFT_bd539: outer arm dynein light chain LC6 and LC4-like protein [K10412]
- THAPSDRAFT_24828: predicted protein [K04648]
- THAPSDRAFT_21195: predicted protein [K10426]
- THAPSDRAFT_41566: predicted protein [K10427]
- ACT4 (THAPSDRAFT_269504): actin-related protein centractin-like protein [K16575]
- THAPSDRAFT_20998: microtubule-associated protein [K16536]
- TUB1 (THAPSDRAFT_29304): tubulin alpha [K07374]
- TUB3 (THAPSDRAFT_31569): tubulin beta [K07375]
- TUB2 (THAPSDRAFT_8069): tubulin beta [K07375]
- TUB4 (THAPSDRAFT_29237): tubulin gamma [K10389]
- THAPSDRAFT_4043: predicted protein [K25388]
- THAPSDRAFT_14707: predicted protein [K11498]
- THAPSDRAFT_34237: predicted protein [K10397]
- THAPSDRAFT_23028: predicted protein [K10393]
- THAPSDRAFT_34403: predicted protein [K10393]
- THAPSDRAFT_bd1214: predicted protein [K10405; EC 5.6.1.4]
- THAPS_35310: predicted protein [K10405; EC 5.6.1.4]
- THAPSDRAFT_38230: predicted protein [K10357]
- ACT1 (THAPSDRAFT_25772): actin-like protein [K05692]

Name of this pathway: Motor proteins - Thalassiosira pseudonana
KEGG pathway tps04814
Class: Cellular Processes > Cell motility
